# Solute transport > carrier-mediated transport > CDF superfamily > CDF family > manganese cation transporter (Mn-CDF)

Organism: Micromonas commoda
Source: MapMan bin assignment (PLAZA 5.0)

Genes assigned to this bin (1):
- MCO01G783

Identifier: 24.2.9.2.2
Parent bin: Solute transport > carrier-mediated transport > CDF superfamily > CDF family
